Organism: Corynebacterium halotolerans YIM 70093 = DSM 44683. Proteins placed by automatic annotation (unreviewed entries).

Sub-pathway: IMP from hypoxanthine
Step 1 of 1: hypoxanthine phosphoribosyltransferase (EC 2.4.2.8). Genes: A605_12275 (M1P9W4)
  GMP + diphosphate = guanine + 5-phospho-alpha-D-ribose 1-diphosphate [RHEA:25424]
  IMP + diphosphate = hypoxanthine + 5-phospho-alpha-D-ribose 1-diphosphate [RHEA:17973]

Pathway: IMP biosynthesis via salvage pathway (purine metabolism) in Corynebacterium halotolerans YIM 70093 = DSM 44683.
